# Glycine, serine and threonine metabolism - Sphingorhabdus sp. YGSMI21
KEGG pathway sphy00260
Organism: Sphingorhabdus sp. YGSMI21 (Prokaryotes > Bacteria > Alphaproteobacteria > Sphingorhabdus)
Genes are placed on KEGG's reference pathway by orthology. The organism may not use every step.
Class: Metabolism > Amino acid metabolism

Serine is derived from 3-phospho-D-glycerate, an intermediate of glycolysis, and glycine is derived from serine. Threonine is an essential amino acid, which animals cannot synthesize. In bacteria and plants, threonine is derived from aspartate.

Threonine biosynthesis, aspartate => homoserine => threonine (module M00018, complete in this genome)
1. L-Aspartate => 4-Phospho-L-aspartate. ATP + L-Aspartate <=> ADP + 4-Phospho-L-aspartate (R00480, EC 2.7.2.4). Catalysed by aspartate kinase: CHN51_06390.
2. 4-Phospho-L-aspartate => L-Aspartate 4-semialdehyde. L-Aspartate 4-semialdehyde + Orthophosphate + NADP+ <=> 4-Phospho-L-aspartate + NADPH + H+ (R02291, EC 1.2.1.11). Catalysed by aspartate-semialdehyde dehydrogenase: CHN51_15510.
3. L-Aspartate 4-semialdehyde <=> L-Homoserine. L-Homoserine + NAD+ <=> L-Aspartate 4-semialdehyde + NADH + H+ (R01773, EC 1.1.1.3). Catalysed by homoserine dehydrogenase: CHN51_09175. Alternatively: L-Homoserine + NADP+ <=> L-Aspartate 4-semialdehyde + NADPH + H+ (R01775, EC 1.1.1.3). Catalysed by homoserine dehydrogenase: CHN51_09175.
4. L-Homoserine => O-Phospho-L-homoserine. ATP + L-Homoserine <=> ADP + O-Phospho-L-homoserine (R01771, EC 2.7.1.39). Catalysed by homoserine kinase type II: thrB (CHN51_11835).
5. O-Phospho-L-homoserine => L-Threonine. O-Phospho-L-homoserine + H2O <=> L-Threonine + Orthophosphate (R01466, EC 4.2.3.1). Catalysed by threonine synthase: CHN51_00645, CHN51_09805.

Serine biosynthesis, glycerate-3P => serine (module M00020, complete in this genome)
1. 3-Phospho-D-glycerate <=> 3-Phosphonooxypyruvate. 3-Phospho-D-glycerate + NAD+ <=> 3-Phosphonooxypyruvate + NADH + H+ (R01513, EC 1.1.1.95). Catalysed by D-3-phosphoglycerate dehydrogenase / 2-oxoglutarate reductase: CHN51_04075.
2. 3-Phosphonooxypyruvate <=> O-Phospho-L-serine. O-Phospho-L-serine + 2-Oxoglutarate <=> 3-Phosphonooxypyruvate + L-Glutamate (R04173, EC 2.6.1.52). Catalysed by phosphoserine aminotransferase: CHN51_04070.
3. O-Phospho-L-serine => L-Serine. O-Phospho-L-serine + H2O <=> L-Serine + Orthophosphate (R00582, EC 3.1.3.3). Catalysed by phosphoserine phosphatase: serB (CHN51_15765).

Glycine cleavage system (module M00621, complete in this genome)
1. Glycine + Lipoylprotein <=> [Protein]-S8-aminomethyldihydrolipoyllysine + CO2 (R03425, EC 1.4.4.2). Catalysed by glycine cleavage system P protein (glycine dehydrogenase) subunit 1: CHN51_12045; glycine cleavage system P protein (glycine dehydrogenase) subunit 2: CHN51_12050.
2. [Protein]-S8-aminomethyldihydrolipoyllysine + Tetrahydrofolate <=> Dihydrolipoylprotein + 5,10-Methylenetetrahydrofolate + Ammonia (R04125, EC 2.1.2.10). Catalysed by glycine cleavage system T protein (aminomethyltransferase): CHN51_12035.
3. Dihydrolipoylprotein => Lipoylprotein. Dihydrolipoylprotein + NAD+ <=> Lipoylprotein + NADH + H+ (R03815, EC 1.8.1.4). Catalysed by dihydrolipoyl dehydrogenase: lpdA (CHN51_04620), lpdA (CHN51_15220), CHN51_15975.
4. From the substrate of step 2: Glycine + Tetrahydrofolate => Ammonia + 5,10-Methylenetetrahydrofolate. Glycine + Tetrahydrofolate + NAD+ <=> 5,10-Methylenetetrahydrofolate + Ammonia + CO2 + NADH + H+ (R01221, EC 1.4.1.27). Catalysed by glycine cleavage system P protein (glycine dehydrogenase) subunit 1: CHN51_12045; glycine cleavage system P protein (glycine dehydrogenase) subunit 2: CHN51_12050; dihydrolipoyl dehydrogenase: lpdA, CHN51_15975; glycine cleavage system T protein (aminomethyltransferase): CHN51_12035; glycine cleavage system H protein: gcvH (CHN51_12040).

Further reactions
  Glycine <=> L-Serine. 5,10-Methylenetetrahydrofolate + Glycine + H2O <=> Tetrahydrofolate + L-Serine (R00945, EC 2.1.2.1). Catalysed by glycine hydroxymethyltransferase: glyA (CHN51_17715).
  L-Serine => Pyruvate. L-Serine <=> Pyruvate + Ammonia (R00220, EC 4.3.1.17, 4.3.1.19). Catalysed by L-serine dehydratase: CHN51_04550; threonine dehydratase: CHN51_14250, CHN51_15370.
  L-Threonine <=> Glycine. L-Threonine <=> Glycine + Acetaldehyde (R00751, EC 4.1.2.48). Catalysed by threonine aldolase: CHN51_02130.
  Aminoacetone => Methylglyoxal. Aminoacetone + H2O + Oxygen <=> Methylglyoxal + Ammonia + Hydrogen peroxide (R02529, EC 1.4.3.4). Catalysed by monoamine oxidase: CHN51_07630.
  Glycine => 5-Aminolevulinate. Succinyl-CoA + Glycine <=> 5-Aminolevulinate + CoA + CO2 (R00830, EC 2.3.1.37). Catalysed by 5-aminolevulinate synthase: hemA (CHN51_15365).
  Glycine <=> L-Allothreonine. L-Allothreonine <=> Glycine + Acetaldehyde (R06171, EC 4.1.2.48). Catalysed by threonine aldolase: CHN51_02130.
  L-Threonine => 2-Oxobutanoate. L-Threonine <=> 2-Oxobutanoate + Ammonia (R00996, EC 4.3.1.19). Catalysed by threonine dehydratase: CHN51_14250, CHN51_15370.
  L-Serine => Phosphatidylserine. CDP-diacylglycerol + L-Serine <=> CMP + Phosphatidylserine (R01800, EC 2.7.8.8). Catalysed by CDP-diacylglycerol---serine O-phosphatidyltransferase: CHN51_17900.
  L-Serine => L-Tryptophan. L-Serine + Indoleglycerol phosphate <=> L-Tryptophan + D-Glyceraldehyde 3-phosphate + H2O (R02722, EC 4.2.1.20). Catalysed by tryptophan synthase alpha chain: CHN51_17415; tryptophan synthase beta chain: trpB (CHN51_17380).
  D-Glycerate => 2-Phospho-D-glycerate. D-Glycerate + ATP <=> 2-Phospho-D-glycerate + ADP (R08572, EC 2.7.1.165). Catalysed by glycerate 2-kinase: CHN51_02075.
  2-Phospho-D-glycerate <=> 3-Phospho-D-glycerate (R01518, EC 5.4.2.11). Catalysed by 2,3-bisphosphoglycerate-dependent phosphoglycerate mutase: gpmA (CHN51_01745).

Compounds on the reference map, across all species
CO2; Ammonia; Pyruvate; Glycine; Glyoxylate; L-Aspartate; L-Serine; L-Tryptophan; L-Cysteine; Tetrahydrofolate; 2-Oxobutanoate; Choline; 5,10-Methylenetetrahydrofolate; Hydroxypyruvate; L-Threonine; 3-Phospho-D-glycerate; Sarcosine; D-Glycerate; L-Homoserine; Creatine; 5-Aminolevulinate; L-Aspartate 4-semialdehyde; Methylglyoxal; Betaine aldehyde; Guanidinoacetate; 2-Phospho-D-glycerate; Betaine; D-Serine; 1,3-Diaminopropane; O-Phospho-L-serine; N,N-Dimethylglycine; O-Phospho-L-homoserine; [Protein]-S8-aminomethyldihydrolipoyllysine; Aminoacetone; Lipoylprotein; L-Cystathionine; Phosphatidylserine; Dihydrolipoylprotein; 4-Phospho-L-aspartate; (R)-1-Aminopropan-2-ol; 3-Phosphonooxypyruvate; L-2,4-Diaminobutanoate; L-2-Amino-3-oxobutanoic acid; L-Allothreonine; Ectoine; N(gamma)-Acetyldiaminobutyrate; 5-Hydroxyectoine; N(alpha)-Acetyl-L-2,4-diaminobutyrate

Modules complete in this genome
  Serine biosynthesis, glycerate-3P => serine (M00020)
  Threonine biosynthesis, aspartate => homoserine => threonine (M00018)
  Glycine cleavage system (M00621)

Related pathways
  Glycolysis / Gluconeogenesis; Citrate cycle (TCA cycle); Purine metabolism; Alanine, aspartate and glutamate metabolism; Cysteine and methionine metabolism; Valine, leucine and isoleucine biosynthesis; Lysine biosynthesis; Arginine and proline metabolism; Cyanoamino acid metabolism; D-Amino acid metabolism; Glycerophospholipid metabolism; Pyruvate metabolism; Glyoxylate and dicarboxylate metabolism; Propanoate metabolism; Methane metabolism; Porphyrin metabolism; Sulfur metabolism
